AMP biosynthesis via de novo pathway in Tautonia plasticadhaerens

Class: Purine metabolism. Proteins placed by automatic annotation (unreviewed entries).

Sub-pathway: AMP from IMP
Step 1 of 2: adenylosuccinate synthase (EC 6.3.4.4). Genes: purA (ElP_44770, A0A518H6P7)
  IMP + L-aspartate + GTP = N(6)-(1,2-dicarboxyethyl)-AMP + GDP + phosphate + 2 H(+) [RHEA:15753]
Step 2 of 2: adenylosuccinate lyase (EC 4.3.2.2). Genes: purB (ElP_65770, A0A518HCM9)
  N(6)-(1,2-dicarboxyethyl)-AMP = fumarate + AMP [RHEA:16853]
  (2S)-2-[5-amino-1-(5-phospho-beta-D-ribosyl)imidazole-4-carboxamido]succinate = 5-amino-1-(5-phospho-beta-D-ribosyl)imidazole-4-carboxamide + fumarate [RHEA:23920]
